5-phospho-alpha-D-ribose 1-diphosphate biosynthesis in Gracilibacillus halotolerans

Class: Metabolic intermediate biosynthesis. Proteins placed by automatic annotation (unreviewed entries).

Sub-pathway: 5-phospho-alpha-D-ribose 1-diphosphate from D-ribose 5-phosphate (route I)
Step 1 of 1: ribose-phosphate diphosphokinase (EC 2.7.6.1). Genes: prs (GGQ92_000970, A0A841RI85), prs (GGQ92_002779, A0A841RIC8)
  D-ribose 5-phosphate + ATP = 5-phospho-alpha-D-ribose 1-diphosphate + AMP + H(+) [RHEA:15609]

Not placed at a step:
Member: phosphopentomutase (EC 5.4.2.7). Genes: deoB (GGQ92_000483, A0A841RJQ1)
  alpha-D-ribose 1-phosphate = D-ribose 5-phosphate [RHEA:18793]
  2-deoxy-alpha-D-ribose 1-phosphate = 2-deoxy-D-ribose 5-phosphate [RHEA:27658]
